Organism: Oryza sativa ssp. japonica
Source: MapMan bin assignment (PLAZA 5.0)

Genes assigned to this bin (2):
- LOC4331443 (flavanone 3-dioxygenase 2-like)
- LOC4336764 (flavanone 3-dioxygenase 2-like)

MapMan bin: Secondary metabolism > phenolics > flavonoid biosynthesis > flavones > type-I flavone synthase
Identifier: 9.2.2.4.1
Parent bin: Secondary metabolism > phenolics > flavonoid biosynthesis > flavones
